Target: Spa17
Organism: Rattus norvegicus (translated from human by orthology)
Evidence: text mining, prediction, high-throughput screens or automatic expansion of pathway diagrams; not curated as such by hand
Identifier: A6KRK5

Text-mined or predicted regulation:
1. Transcription factors without a cited paper, each regulates transcription of Spa17: E2f4, Foxa1, Prdm14 [PAZAR, DoRothEA confidence D]; Foxj2 [ReMap, DoRothEA confidence D]